Organism: Christiangramia forsetii KT0803, genome GCF_000060345.1 (Bacteroidota); 11 of 16 orthologous groups of one pathway present.

- GltA, Citrate synthase (COG0372; EC 2.3.3.16): GFO_RS13225 (WP_011710664.1, 427 aa)
- AcnA, Aconitase A (COG1048; EC 4.2.1.3): GFO_RS06480 (WP_011709277.1, 929 aa), GFO_RS07515 (WP_011709483.1, 661 aa), GFO_RS11800 (WP_011710363.1, 755 aa)
- IcdM, Isocitrate dehydrogenase (COG2838; EC 1.1.1.42): GFO_RS02940 (WP_011708533.1, 742 aa)
- LeuB, Isocitrate dehydrogenase (COG0473; EC 1.1.1.42): GFO_RS09865 (WP_011709966.1, 371 aa)
- SucA, 2-oxoglutarate dehydrogenase complex, dehydrogenase (E1) component (COG0567; EC 1.2.4.2): GFO_RS14510 (WP_011710928.1, 926 aa)
- SucD, Succinyl-CoA synthetase, alpha subunit (COG0074; EC 6.2.1.5): GFO_RS08290 (WP_011709646.1, 291 aa)
- SucC, Succinyl-CoA synthetase, beta subunit (COG0045; EC 6.2.1.5): GFO_RS03560 (WP_011708666.1, 398 aa)
- SdhA, Succinate dehydrogenase, flavoprotein subunit (COG1053; EC 1.3.5.1): GFO_RS14820 (WP_011710994.1, 667 aa)
- SdhB/FrdB, Succinate dehydrogenase, Fe-S protein subunit (COG0479; EC 1.3.5.1): GFO_RS14825 (WP_011710995.1, 247 aa)
- FumC, Fumarase hydratase, class II (COG0114; EC 4.2.1.2): GFO_RS08485 (WP_011709686.1, 465 aa)
- Mdh, Malate dehydrogenase (COG0039; EC 1.1.1.37): GFO_RS12940 (WP_011710604.1, 308 aa)
Not found in this genome: AcnB (COG1049), Icd (COG0538), TtdA (COG1951), FumA (COG1838), AllD (COG2055)

Pathway or system: TCA cycle.
